A KEGG organism pathway
Organism: Bombyx mori (domestic silkworm) (Eukaryotes > Animals > Insects > Lepidoptera)
Projected from a reference pathway through KEGG orthologs, so not all of it need apply to this organism.

Reactions
(Glc)3 (GlcNAc)2 (Man)9 (PP-Dol)1 + Protein asparagine => Dolichyl diphosphate + (Glc)3 (GlcNAc)2 (Man)9 (Asn)1. Protein asparagine + G00008 <=> Dolichyl diphosphate + G00009 (R05976, EC 2.4.99.18). Catalysed by dolichyl-diphosphooligosaccharide---protein glycosyltransferase: Stt3B (101742247), Stt3A (101737095); dolichyl-diphosphooligosaccharide---protein glycosyltransferase subunit 1 (ribophorin I): 101745402; dolichyl-diphosphooligosaccharide---protein glycosyltransferase subunit 2 (ribophorin II): OstDelta (101740455); dolichyl-diphosphooligosaccharide---protein glycosyltransferase subunit DAD1/OST2: Dad1 (101737303); dolichyl-diphosphooligosaccharide---protein glycosyltransferase subunit DDOST/WBP1: Ost48 (778504); dolichyl-diphosphooligosaccharide---protein glycosyltransferase subunit MAGT1/TUSC3: Ostgamma (101747213); oligosaccharyltransferase complex subunit OSTC: 101736101; transmembrane protein 258: kud (101743309).
(GlcNAc)2 (Man)9 (Asn)1 => (GlcNAc)2 (Man)8 (Asn)1. H2O + G00011 <=> D-Mannose + G10694 (R06722, EC 3.2.1.209). Catalysed by endoplasmic reticulum Man9GlcNAc2 1,2-alpha-mannosidase: alpha-Man-Ib (101746534).
(GlcNAc)2 (Man)8 (Asn)1 => (GlcNAc)2 (Man)5 (Asn)1. G10694 + 3 H2O <=> G00012 + 3 D-Mannose (R12479, EC 3.2.1.113). Catalysed by mannosyl-oligosaccharide alpha-1,2-mannosidase: 101744335, 101744477.
(GlcNAc)2 (Man)5 (Asn)1 => (GlcNAc)3 (Man)5 (Asn)1. UDP-N-acetyl-D-glucosamine + G00012 <=> UDP + G00013 (R05983, EC 2.4.1.101). Catalysed by alpha-1,3-mannosyl-glycoprotein beta-1,2-N-acetylglucosaminyltransferase: gly (100653407).
(GlcNAc)3 (Man)5 (Asn)1 => (GlcNAc)3 (Man)3 (Asn)1. G00013 + 2 H2O <=> G00014 + 2 alpha-D-Mannose (R05984, EC 3.2.1.114). Catalysed by alpha-mannosidase II: alpha-Man-IIa (101742043).
(GlcNAc)3 (Man)3 (Asn)1 => (GlcNAc)4 (Man)3 (Asn)1. UDP-N-acetyl-D-glucosamine + G00014 <=> UDP + G00015 (R05985, EC 2.4.1.143). Catalysed by alpha-1,6-mannosyl-glycoprotein beta-1,2-N-acetylglucosaminyltransferase: Mgat2 (101735304).
(GlcNAc)4 (Man)3 (Asn)1 => Core fucose. GDP-L-fucose + G00015 <=> GDP + Core fucose (R05988, EC 2.4.1.68). Catalysed by glycoprotein 6-alpha-L-fucosyltransferase: FucT6 (101745965).
(GlcNAc)4 (Man)3 (Xyl)1 (Asn)1 => (GlcNAc)4 (LFuc)1 (Man)3 (Xyl)1 (Asn)1. GDP-L-fucose + G00179 <=> GDP + G13056 (R09318, EC 2.4.1.214). Catalysed by glycoprotein 3-alpha-L-fucosyltransferase: FucTA (101742412).
(GlcNAc)3 (Man)3 (Asn)1 => (GlcNAc)3 (LFuc)1 (Man)3 (Asn)1. GDP-L-fucose + G00014 <=> GDP + G10770 (R09319, EC 2.4.1.68). Catalysed by glycoprotein 6-alpha-L-fucosyltransferase: FucT6.
(Gal)1 (GlcNAc)3 (LFuc)1 (Man)3 (Asn)1 => (Gal)1 (GlcNAc)2 (LFuc)1 (Man)3 (Asn)1. G13057 + H2O <=> N-Acetyl-D-glucosamine + G13058 (R09323, EC 3.2.1.52). Catalysed by hexosaminidase: 101743058, 101742100.
(Gal)1 (GlcNAc)2 (LFuc)1 (Man)3 (Asn)1 => (Gal)1 (GlcNAc)2 (LFuc)2 (Man)3 (Asn)1. GDP-L-fucose + G13058 <=> GDP + G13059 (R09324, EC 2.4.1.-). Catalysed by alpha-1,3-fucosyltransferase: 101745554, 101745702, 101738068, 101737386, 110386204, 119631140, 119629779, 119629780, 119629781, 119631066, 119631067.
(GlcNAc)3 (LFuc)1 (Man)3 (Asn)1 => (GlcNAc)3 (LFuc)2 (Man)3. GDP-L-fucose + G10770 <=> GDP + G05477 (R11318, EC 2.4.1.214). Catalysed by glycoprotein 3-alpha-L-fucosyltransferase: FucTA.
(GlcNAc)3 (LFuc)2 (Man)3 => (GlcNAc)2 (LFuc)2 (Man)3 (Asn)1. G05477 + H2O <=> G10920 + N-Acetyl-D-glucosamine (R11317, EC 3.2.1.52). Catalysed by beta-hexosaminidase Fdl: 101741195, 101745656, FDL (100359364).
UDP-N-acetyl-D-glucosamine + N-Acetyl-D-glucosaminyldiphosphodolichol <=> UDP + N,N'-Chitobiosyldiphosphodolichol (R05970, EC 2.4.1.141). Catalysed by beta-1,4-N-acetylglucosaminyltransferase: 101742931; beta-1,4-N-acetylglucosaminyltransferase: Alg14 (101737702).
GDP-D-mannose + N,N'-Chitobiosyldiphosphodolichol <=> GDP + G00003 (R05972, EC 2.4.1.142). Catalysed by beta-1,4-mannosyltransferase: Alg1 (101745560).
GDP-D-mannose + G00003 <=> GDP + G00004 (R05973, EC 2.4.1.132). Catalysed by alpha-1,3/alpha-1,6-mannosyltransferase: Alg2 (101737122).
UDP-N-acetyl-D-glucosamine + G00015 <=> UDP + G00020 (R05987, EC 2.4.1.145). Catalysed by alpha-1,3-mannosylglycoprotein beta-1,4-N-acetylglucosaminyltransferase A/B: 101740839.
G00005 + GDP-D-mannose <=> G10526 + GDP (R06127, EC 2.4.1.131). Catalysed by alpha-1,2-mannosyltransferase: Alg11 (101737468).
G10526 + GDP-D-mannose <=> G00006 + GDP (R06128, EC 2.4.1.131). Catalysed by alpha-1,2-mannosyltransferase: Alg11.
GDP-D-mannose + G00004 <=> GDP + G00005 (R06238, EC 2.4.1.257). Catalysed by alpha-1,3/alpha-1,6-mannosyltransferase: Alg2.
Dolichyl phosphate D-mannose + G00006 <=> Dolichyl phosphate + G10595 (R06258, EC 2.4.1.258). Catalysed by alpha-1,3-mannosyltransferase: Alg3 (101741427).
Dolichyl phosphate D-mannose + G10596 <=> Dolichyl phosphate + G10597 (R06260, EC 2.4.1.260). Catalysed by alpha-1,6-mannosyltransferase: Alg12 (101745504).
Dolichyl phosphate D-mannose + G10597 <=> Dolichyl phosphate + G00007 (R06261, EC 2.4.1.261). Catalysed by alpha-1,2-mannosyltransferase: Alg9 (101739008).

Interactions and regulation (reference wiring, genes placed by orthology)
Key: -> activation, -| inhibition, => induced expression, =| repressed expression, --- binding, -+- dissociation, ..> indirect effect, -/- lost interaction, ... state change.
alpha-Man-Ib is linked to 101744335 [MAN1A_C]/101744477 [MAN1A_C] (relation type not given)
101744335 [MAN1A_C]/101744477 [MAN1A_C] is linked to gly (relation type not given)
gly is linked to alpha-Man-IIa (relation type not given)
alpha-Man-IIa is linked to Mgat2 (relation type not given)
FucTA is linked to GlcNAcase3 group (GlcNAcase3, GlcNAcase2, Hexo2, Hexo1, 101745028 [HEXA_B]) (relation type not given)

Other genes on the map
101745028: beta-hexosaminidase subunit beta [K12373; EC 3.2.1.52]
GlcNAcase3 (692647): beta-N-acetylglucosaminidase 3 precursor [K12373; EC 3.2.1.52]
GlcNAcase2 (100101196): beta-N-acetylglucosaminidase 2 precursor [K12373; EC 3.2.1.52]
Hexo2 (100038345): beta-N-acetylglucosaminidase 1 precursor [K12373; EC 3.2.1.52]
Hexo1 (693032): chitooligosaccharidolytic beta-N-acetylglucosaminidase [K12373; EC 3.2.1.52]

This pathway is Various types of N-glycan biosynthesis - Bombyx mori (domestic silkworm).
KEGG pathway bmor00513
Class: Metabolism > Glycan biosynthesis and metabolism

Modules complete in this genome
N-glycosylation by oligosaccharyltransferase (M00072)
